Organism: Cucumis sativus L.
Source: MapMan bin assignment (PLAZA 5.0)

Genes assigned to this bin (1):
- CsaV3_1G036310

MapMan bin: RNA processing > pre-mRNA splicing > U2-type-intron-specific major spliceosome > U2 small nuclear ribonucleoprotein particle (snRNP) > pre-mRNA splicing factor (PHF5)
Identifier: 16.2.1.2.5
Parent bin: RNA processing > pre-mRNA splicing > U2-type-intron-specific major spliceosome > U2 small nuclear ribonucleoprotein particle (snRNP)
